Multi-process regulation > SnRK1-kinase regulatory system
Cucumis sativus L., MapMan bin assignment (PLAZA 5.0)

Identifier: 27.3
Parent bin: Multi-process regulation
Child terms with annotated genes: Multi-process regulation > SnRK1-kinase regulatory system > SnRK1 protein kinase complex (13); Multi-process regulation > SnRK1-kinase regulatory system > SnRK1-activating protein kinase (GRIK) (1); Multi-process regulation > SnRK1-kinase regulatory system > SnRK1-interacting factor (FLZ) (20)

Multi-process regulation > SnRK1-kinase regulatory system > SnRK1 protein kinase complex (13):
CsaV3_1G000600, CsaV3_1G015740, CsaV3_1G041860, CsaV3_1G045230, CsaV3_2G014900, CsaV3_5G014200, CsaV3_5G032420, CsaV3_6G006250, CsaV3_6G009600, CsaV3_6G014170, CsaV3_6G017330, CsaV3_6G048260, CsaV3_7G002490

Multi-process regulation > SnRK1-kinase regulatory system > SnRK1-activating protein kinase (GRIK) (1):
CsaV3_6G013850

Multi-process regulation > SnRK1-kinase regulatory system > SnRK1-interacting factor (FLZ) (20):
CsaV3_1G041300, CsaV3_2G009080, CsaV3_2G010910, CsaV3_2G031580, CsaV3_3G002120, CsaV3_3G010480, CsaV3_3G014820, CsaV3_3G025160, CsaV3_3G026200, CsaV3_3G046800, CsaV3_3G049670, CsaV3_4G004800, CsaV3_4G028720, CsaV3_5G023590, CsaV3_6G023890, CsaV3_6G045620, CsaV3_7G022420, CsaV3_7G027960, CsaV3_7G034000, CsaV3_UNG193490
